L-proline biosynthesis in Tateyamaria omphalii

Class: Amino-acid biosynthesis. Proteins placed by automatic annotation (unreviewed entries).

Sub-pathway: L-glutamate 5-semialdehyde from L-glutamate
Step 1 of 2: glutamate 5-kinase (EC 2.7.2.11). Genes: proB (BWR18_07215, A0A1P8MU14)
  L-glutamate + ATP = L-glutamyl 5-phosphate + ADP [RHEA:14877]
Step 2 of 2: glutamate-5-semialdehyde dehydrogenase (EC 1.2.1.41). Genes: proA (BWR18_07210, A0A1P8MU16)
  L-glutamate 5-semialdehyde + phosphate + NADP(+) = L-glutamyl 5-phosphate + NADPH + H(+) [RHEA:19541]

Sub-pathway: L-proline from L-glutamate 5-semialdehyde
Step 1 of 1: pyrroline-5-carboxylate reductase (EC 1.5.1.2). Genes: proC (BWR18_11380, A0A1P8MW31)
  L-proline + NADP(+) = (S)-1-pyrroline-5-carboxylate + NADPH + 2 H(+) [RHEA:14109]
  L-proline + NAD(+) = (S)-1-pyrroline-5-carboxylate + NADH + 2 H(+) [RHEA:14105]
